Ribosome 50S subunit in Allofrancisella guangzhouensis 08HL01032

Genome GCF_000815225.1 (Gammaproteobacteria); 33 of 33 orthologous groups present.

- RplA, Ribosomal protein L1 (COG0081): SD28_RS02590 (WP_039123810.1, 231 aa)
- RplB, Ribosomal protein L2 (COG0090): SD28_RS02325 (WP_039123584.1, 274 aa)
- RplC, Ribosomal protein L3 (COG0087): SD28_RS02310 (WP_039123575.1, 210 aa)
- RplD, Ribosomal protein L4 (COG0088): SD28_RS02315 (WP_039123581.1, 207 aa)
- RplE, Ribosomal protein L5 (COG0094): SD28_RS02370 (WP_039123598.1, 179 aa)
- RplF, Ribosomal protein L6P/L9E (COG0097): SD28_RS02385 (WP_039123601.1, 178 aa)
- RplI, Ribosomal protein L9 (COG0359): SD28_RS05780 (WP_039124985.1, 151 aa)
- RplJ, Ribosomal protein L10 (COG0244): SD28_RS02595 (WP_039123811.1, 172 aa)
- RplK, Ribosomal protein L11 (COG0080): SD28_RS02585 (WP_039123809.1, 146 aa)
- RplL, Ribosomal protein L7/L12 (COG0222): SD28_RS02600 (WP_003024808.1, 125 aa)
- RplM, Ribosomal protein L13 (COG0102): SD28_RS04000 (WP_039124316.1, 142 aa)
- RplN, Ribosomal protein L14 (COG0093): SD28_RS02360 (WP_039123596.1, 122 aa)
- RplO, Ribosomal protein L15 (COG0200): SD28_RS02405 (WP_039123626.1, 143 aa)
- RplP, Ribosomal protein L16/L10AE (COG0197): SD28_RS02345 (WP_039123590.1, 137 aa)
- RplQ, Ribosomal protein L17 (COG0203): SD28_RS02440 (WP_039123715.1, 145 aa)
- RplR, Ribosomal protein L18 (COG0256): SD28_RS02390 (WP_039123602.1, 117 aa)
- RplS, Ribosomal protein L19 (COG0335): SD28_RS02650 (WP_039123835.1, 115 aa)
- RplT, Ribosomal protein L20 (COG0292): SD28_RS04240 (WP_039124417.1, 118 aa)
- RplU, Ribosomal protein L21 (COG0261): SD28_RS06135 (WP_039125110.1, 104 aa)
- RplV, Ribosomal protein L22 (COG0091): SD28_RS02335 (WP_039123586.1, 111 aa)
- RplW, Ribosomal protein L23 (COG0089): SD28_RS02320 (WP_039123583.1, 99 aa)
- RplX, Ribosomal protein L24 (COG0198): SD28_RS02365 (WP_039123597.1, 105 aa)
- RplY, Ribosomal protein L25 (general stress protein Ctc) (COG1825): SD28_RS05735 (WP_039124969.1, 96 aa)
- RpmA, Ribosomal protein L27 (COG0211): SD28_RS06130 (WP_039125108.1, 84 aa)
- RpmB, Ribosomal protein L28 (COG0227): SD28_RS00570 (WP_039123063.1, 78 aa)
- RpmC, Ribosomal protein L29 (COG0255): SD28_RS02350 (WP_039123592.1, 66 aa)
- RpmD, Ribosomal protein L30/L7E (COG1841): SD28_RS02400 (WP_039123610.1, 61 aa)
- RpmE, Ribosomal protein L31 (COG0254): SD28_RS02490 (WP_039123749.1, 71 aa)
- RpmF, Ribosomal protein L32 (COG0333): SD28_RS06055 (WP_039125084.1, 60 aa)
- RpmG, Ribosomal protein L33 (COG0267): SD28_RS00575 (WP_039123065.1, 51 aa)
- RpmH, Ribosomal protein L34 (COG0230): SD28_RS01620 (WP_035720651.1, 44 aa)
- RpmI, Ribosomal protein L35 (COG0291): SD28_RS04235 (WP_039124415.1, 65 aa)
- RpmJ, Ribosomal protein L36 (COG0257): SD28_RS02415 (WP_003017816.1, 37 aa)
